Organism: Pullulanibacillus camelliae. Proteins placed by automatic annotation (unreviewed entries).

Sub-pathway: L-cysteine from L-serine
Step 1 of 2: serine O-acetyltransferase (EC 2.3.1.30). Genes: cysE (GCM10011391_36420, A0A8J2YMZ7)
  L-serine + acetyl-CoA = O-acetyl-L-serine + CoA [RHEA:24560]
Step 2 of 2: cysteine synthase (EC 2.5.1.47). Genes: GCM10011391_01790 (A0A8J2VGS2), ytkP (GCM10011391_37690, A0A8J3DZN0)
  O-acetyl-L-serine + hydrogen sulfide = L-cysteine + acetate [RHEA:14829]

Pathway: L-cysteine biosynthesis (amino-acid biosynthesis) in Pullulanibacillus camelliae.
